Lysine biosynthesis in Drosophila willistoni
Subsystem of Path2Models BMID000000141541, a genome-scale metabolic model of Drosophila willistoni. It holds 6 reactions and 7 genes.
The model assigns no subsystems; reactions are grouped by the KEGG pathway of their KEGG reaction, so a group may be only a fragment of its pathway. Arrows are two-way because the pipeline did not curate directions.

1. L-2-aminoadipate-6-semialdehyde:NAD(P)+ 6-oxidoreductase (MNXR59445_i), EC 1.2.1.31
   H(+) + L-2-aminoadipate + ATP <=> diphosphate(3-) + L-Aminoadipate_adenylate  (intracellular)
   Genes: Aldh7A1 [Dwil_GK19673]

2. L-2-Aminoadipate-6-semialdehyde:NAD(P)+ 6-oxidoreductase (MNXR59725_i), EC 1.2.1.31
   L-Aminoadipate_adenylate + Holo-Lys2 <=> H(+) + AMP + alpha-Aminoadipoyl-S-acyl enzyme  (intracellular)
   Genes: Aldh7A1 [Dwil_GK19673]

3. L-2-Aminoadipate-6-semialdehyde:NAD(P)+ 6-oxidoreductase (MNXR48677_i), EC 1.2.1.31
   H(+) + alpha-Aminoadipoyl-S-acyl enzyme + NADPH <=> allysine zwitterion + NADP(+) + Holo-Lys2  (intracellular)
   Genes: Aldh7A1 [Dwil_GK19673]

4. N6-(L-1,3-Dicarboxypropyl)-L-lysine:NADP+ oxidoreductase (MNXR32358_i), EC 1.5.1.10, 1.5.1.9
   H2O + L-saccharopine + NADP(+) <=> H(+) + allysine zwitterion + NADPH + L-glutamate  (intracellular)
   Genes: LKRSDH [Dwil_GK15303]

5. 2-Hydroxybutane-1,2,4-tricarboxylate hydro-lyase (MNXR3441_i), EC 4.2.1.114, 4.2.1.36, 4.2.1.79
   H2O + but-1-ene-1,2,4-tricarboxylate <=> (2R)-homocitrate  (intracellular)
   Genes: Irp-1A [Dwil_GK11469] or LOC6646843 [Dwil_GK11552] or mAcon2 [Dwil_GK13996] or mAcon1 [Dwil_GK21115] or Dwil_GK22582

6. N6-(L-1,3-Dicarboxypropyl)-L-lysine:NAD+ oxidoreductase (L-lysine-forming) (MNXR4761_i), EC 1.5.1.7
   H2O + L-saccharopine + NAD(+) <=> H(+) + NADH(2-) + 2-oxoglutarate + L-lysinium(1+)  (intracellular)
   Genes: LKRSDH [Dwil_GK15303]

Genes: Aldh7A1, Irp-1A, LOC6646843, mAcon2, mAcon1, Dwil_GK22582, LKRSDH